Organism: Erigeron canadensis
Source: MapMan bin assignment (PLAZA 5.0)

Genes assigned to this bin (1):
- ECA234G1268

MapMan bin: Coenzyme metabolism > chlorophyll metabolism > chlorophyll catabolism > chlorophyll b reductase complex > component NOL
Identifier: 7.13.2.4.2
Parent bin: Coenzyme metabolism > chlorophyll metabolism > chlorophyll catabolism > chlorophyll b reductase complex
